Organism: Lactuca sativa
Source: MapMan bin assignment (PLAZA 5.0)

Genes assigned to this bin (3):
- Lsat_1_v5_gn_3_114641
- Lsat_1_v5_gn_5_125020
- Lsat_1_v5_gn_6_15261

MapMan bin: Protein biosynthesis > aminoacyl-tRNA synthetase activities > tyrosine-tRNA ligase
Identifier: 17.2.21
Parent bin: Protein biosynthesis > aminoacyl-tRNA synthetase activities
